Organism: Flavobacterium terrigena. Proteins placed by automatic annotation (unreviewed entries).

Sub-pathway: (S)-3-hydroxy-3-methylglutaryl-CoA from (R)-mevalonate
Step 1 of 1: hydroxymethylglutaryl-CoA reductase (EC 1.1.1.88). Genes: SAMN05660918_1534 (A0A1H6SW11)
  (R)-mevalonate + 2 NAD(+) + CoA = (3S)-3-hydroxy-3-methylglutaryl-CoA + 2 NADH + 2 H(+) [RHEA:14833]

Pathway: (R)-mevalonate degradation (metabolic intermediate metabolism) in Flavobacterium terrigena.
